UDP-N-acetyl-alpha-D-glucosamine biosynthesis in Enhydra lutris kenyoni

Class: Nucleotide-sugar biosynthesis. Proteins placed by automatic annotation (unreviewed entries).

Sub-pathway: N-acetyl-alpha-D-glucosamine 1-phosphate from alpha-D-glucosamine 6-phosphate (route I)
Step 1 of 2: glucosamine-phosphate N-acetyltransferase (EC 2.3.1.4). Genes: LOC111140653 (A0A2Y9IK00)
  D-glucosamine 6-phosphate + acetyl-CoA = N-acetyl-D-glucosamine 6-phosphate + CoA + H(+) [RHEA:10292]
Step 2 of 2: phosphoacetylglucosamine mutase (EC 5.4.2.3). Genes: LOC111147781 (A0A2Y9JFC3)
  N-acetyl-alpha-D-glucosamine 1-phosphate = N-acetyl-D-glucosamine 6-phosphate [RHEA:23804]

Sub-pathway: alpha-D-glucosamine 6-phosphate from D-fructose 6-phosphate
Step 1 of 1: glucosamine-6-phosphate deaminase (EC 3.5.99.6). Genes: LOC111149031 (A0A2Y9JKM4), LOC111156973 (A0A2Y9KJ19)
  alpha-D-glucosamine 6-phosphate + H2O = beta-D-fructose 6-phosphate + NH4(+) [RHEA:12172]
Step 1 of 1: glutamine--fructose-6-phosphate transaminase (isomerizing) (EC 2.6.1.16). Genes: LOC111148069 (A0A2Y9JGH7), LOC111158888 (A0A2Y9KUT9)
  D-fructose 6-phosphate + L-glutamine = D-glucosamine 6-phosphate + L-glutamate [RHEA:13237]
